Nonribosomal peptide structures - Keratinibaculum paraultunense
KEGG pathway kpar01054
Organism: Keratinibaculum paraultunense (Prokaryotes > Bacteria > other Bacillota > Keratinibaculum)
Genes are placed on KEGG's reference pathway by orthology. The organism may not use every step.
Class: Metabolism > Metabolism of terpenoids and polyketides

## Genes
* JL105_01220: aspartate/glutamate racemase family protein [K01779; EC 5.1.1.13]
